Response to Aluminum stress

Organism: Oryza punctata
Source: Plant Reactome R-OPU-9639136; GO: response to aluminum ion (GO:0010044)

Inferred computationally, by protein orthology, from the curated rice pathway; names of forms and residue numbers follow that pathway's proteins.

Parent pathway: Response to heavy metals

Steps (the source gives no order; links and order are inferred where one step's product is used by another):

(1) Influx of Al3+
Inputs: Al3+ [extracellular region]
Outputs: Al3+ [cytosol]
Enzyme or catalyst: OPUNC02G01960 [plasma membrane], aluminum ion transmembrane transporter activity
Where:
  Al3+ = aluminium(3+)
Followed by: step 2

(2) Sequesteration of Al
Inputs: Al3+ [cytosol]
Outputs: Al3+ [plant-type vacuole lumen]
Enzyme or catalyst: OPUNC03G31710 [plant-type vacuole membrane], ABC-type transporter activity

(3) Efflux of UDP-Glucose
Inputs: UDP-Glc [cytosol]
Outputs: UDP-Glc [extracellular region]
Enzyme or catalyst: STAR1:STAR2 [plasma membrane], UDP-glucose transmembrane transporter activity
Where:
  UDP-Glc = UDP-alpha-D-glucose(2-)
  STAR1:STAR2 = complex of OPUNC06G23590, OPUNC05G01230

(4) Influx of Mg++
Inputs: Mg2+ [extracellular region]
Outputs: Mg2+ [cytosol]
Enzyme or catalyst: OPUNC01G37380 [plasma membrane], magnesium ion transmembrane transporter activity

(5) Chelation of Al by peptide
Inputs: OPUNC01G04910 [plasma membrane] + Al3+ [extracellular region]
Outputs: CDT3:Al [plasma membrane]
Where:
  CDT3:Al = complex of OPUNC01G04910, Al3+

(6) Efflux of citrate
Inputs: CIT [cytosol]
Outputs: CIT [extracellular region]
Enzyme or catalyst: OPUNC10G04760 [plasma membrane], citrate transmembrane transporter activity
Where:
  CIT = citrate(3-)

Members (7): OPUNC01G04910, OPUNC01G37380, OPUNC02G01960, OPUNC03G31710, OPUNC05G01230, OPUNC06G23590, OPUNC10G04760